Fatty acid activation in Paenibacillus odorifer DSM 15391
Subsystem of EMBL GEMs Paenibacillus odorifer DSM 15391, a genome-scale metabolic model of Paenibacillus odorifer DSM 15391. It holds 3 reactions and 2 genes.
The model file names no subsystems; reactions are grouped by the subsystem or pathway that their identifiers have in BiGG, VMH, KEGG or MetaCyc, so a group may be only a fragment of its pathway.

- ATP + CoA + Hexadecanoate (n-C16:0) => AMP + Palmitoyl-CoA (n-C16:0CoA) + Diphosphate in the cytosol. Fatty acid  CoA ligase  hexadecanoate (EC 6.2.1.3), encoded by PODO_RS05900 or PODO_RS22160.
- ATP + CoA + Hexadecenoate (n-C16:1) => AMP + Hexadecenoyl-CoA (n-C16:1CoA) + Diphosphate in the cytosol. Fatty acid  CoA ligase  hexadecenoate, encoded by PODO_RS05900 or PODO_RS22160.
- ATP + CoA + Octadecenoate (n-C18:1) => AMP + Octadecenoyl-CoA (n-C18:1CoA) + Diphosphate in the cytosol. Fatty acid  CoA ligase  octadecenoate, encoded by PODO_RS05900 or PODO_RS22160.